MapMan bin: Solute transport > channels > CorA family > metal cation transporter (MRS/MGT)
Species: Marchantia polymorpha
Database: MapMan bin assignment (MapMan store resource 538)
Identifier: 24.3.3.1
Parent bin: Solute transport > channels > CorA family

Genes assigned to this bin (6):
mapoly0097s0060, mapoly0001s0270, mapoly0118s0011, mapoly0071s0010, mapoly0034s0035, mapoly0032s0166
